Glycine biosynthesis in Allokutzneria albata

Class: Amino-acid biosynthesis. Proteins placed by automatic annotation (unreviewed entries).

Sub-pathway: glycine from L-serine
Step 1 of 1: glycine hydroxymethyltransferase (EC 2.1.2.1). Genes: glyA (SAMN04489726_1954, A0A1G9TSZ4), glyA (SAMN04489726_4405, A0A1G9XTX4)
  (6R)-5,10-methylene-5,6,7,8-tetrahydrofolate + glycine + H2O = (6S)-5,6,7,8-tetrahydrofolate + L-serine [RHEA:15481]
